Exchange and demand reactions in Thiolapillus brandeum Hiromi 1
Subsystem of EMBL GEMs Thiolapillus brandeum Hiromi 1, a genome-scale metabolic model of Thiolapillus brandeum Hiromi 1. It holds 114 reactions.

Boundary reactions, extracellular space, both ways: H2O; H+; 2-Phosphoglycolate; D-Glycerate 2-phosphate; L-Leucine; 3 Hydroxyphenylacetic acid; 3-Methylbutanoic acid; 3-Oxoadipate; 3-Phospho-D-glycerate; L-Alanine; Chloride; Acetaldehyde; Acetate; Choline; Cis-Aconitate; Phosphate; Ammonium; L-Cysteine; D-Alanine; Glycine; L-Arginine; Maltose; D Arabinose; Fe3+; L-Lysine; Ornithine; L-Aspartate; Arsenite; Arsenate; Potassium; Methanol; Butyrate (n-C4:0); Calcium; Catechol; Choline sulfate; Citrate; Magnesium; Mn2+; Co2+; Zinc; Succinate; Formate; Cold adapted KDO(2)-lipid (A); Oxalate; CO2; Core oligosaccharide lipid A; Cu2+; Cu+; O2; L-Glutamate; Dodecanoate (n-C12:0); Deoxyribose; D-Serine; 1-deoxy-D-xylulose; Phosphoethanolamine KDO(2)-lipid (A); Hexadecanoate (n-C16:0); Hexadecenoate (n-C16:1); Octadecanoate (n-C18:0); Octadecenoate (n-C18:1); Tetradecanoate (n-C14:0); Ethanol; H2; Fe2+; Formamide; D-Fructose; Sn-Glycero-3-phosphoethanolamine; D-Glucuronate; Glycerol 3-phosphate; Glycerol; Guanine; Hydrogen sulfide; Protoheme; 4-Hydroxyphenylacetate; Hypoxanthine; Hexanoate (n-C6:0); Taurine; Isobutyrate; Isocitrate; L-Isoleucine; Myo-Inositol; KDO(2)-lipid IV(A); KDO(2)-lipid (A); Melibiose; L-Methionine; Molybdate; Undecaprenyl diphosphate; Nitrite; Nitrate; Oxaloacetate; Phenylacetic acid; Propionate (n-C3:0); L-Prolinylglycine; Putrescine; P-methyltoluene; Pyruvate; Sulfate; L-Valine; Raffinose; Spermidine; Sulfur; Tetrathionate; Toluene; Thiosulfate; Tetradecenoate (n-C14:1); Undecaprenyl phosphate; Xanthosine; L-Xylulose.

Boundary reactions, cytosol, leaves the system: 2-Octaprenyl-6-hydroxyphenol; P-Cresol; 4-Hydroxy-benzyl alcohol; 5'-deoxyribose; Bis-molybdopterin guanine dinucleotide; Lipoate (protein bound); Siroheme.